(R)-mevalonate biosynthesis in Methanolacinia petrolearia DSM 11571

Class: Metabolic intermediate biosynthesis. Proteins placed by automatic annotation (unreviewed entries).

Sub-pathway: (R)-mevalonate from acetyl-CoA
Step 3 of 3: hydroxymethylglutaryl-CoA reductase (NADPH) (EC 1.1.1.34). Genes: Mpet_0546 (E1RHL1)
  (R)-mevalonate + 2 NADP(+) + CoA = (3S)-3-hydroxy-3-methylglutaryl-CoA + 2 NADPH + 2 H(+) [RHEA:15989]
